AGORA2 Streptococcus mitis ATCC 6249: Methionine and cysteine metabolism
Organism: Streptococcus mitis ATCC 6249
24 reactions and 27 genes.

- 5 Methyltetrahydropteroyltri L glutamate + S-Adenosyl-L-homocysteine + H+ ⇌ S-Adenosyl-L-methionine + Tetrahydropteroyltri L glutamate in the cytosol. Methyltransferase (EC 2.1.1.-), encoded by HMPREF8571_RS04830.
- 3 S-Adenosyl-L-methionine ⇌ 3 5-Methylthioadenosine + 4 H+ + Nicotianamine in the cytosol. S-adenosyl-L-methionine:S-adenosyl-L-methionine 3-amino-3-carboxypropyltransferase, encoded by HMPREF8571_RS02840.
- S-Adenosyl-L-homocysteine + H2O ⇌ Adenosine + L-homocysteine in the cytosol. Adenosylhomocysteinase (EC 3.3.1.1), encoded by WP_001029655.1.
- O-Acetyl-L-homoserine + Reduced thioredoxin + thiosulfate(2-) ⇌ Acetate + H+ + L-homocysteine + Sulfite + Oxidized thioredoxin in the cytosol. O-Acetyl-L-homoserine acetate-lyase (EC 2.5.1.49), encoded by HMPREF8571_RS07845.
- O-Acetyl-L-serine + Reduced thioredoxin + thiosulfate(2-) ⇌ Acetate + L-cysteine + H+ + Sulfite + Oxidized thioredoxin in the cytosol. cysteine synthase (Thiosulfate) (EC 2.5.1.47), encoded by HMPREF8571_RS02840.
- L-cysteine + H2O → Hydrogen sulfide + Ammonium + Pyruvate in the cytosol. Cysteine Desulfhydrase (EC 4.4.1.1), encoded by HMPREF8571_RS08610.
- O-Acetyl-L-homoserine + Hydrogen sulfide → Acetate + H+ + L-homocysteine in the cytosol. O-acetylhomoserine (thiol)-lyase (EC 2.5.1.49), encoded by 864567.3.1338.peg.
- L-homocysteine + L-serine → L-cystathionine + H2O in the cytosol. Cystathionine Beta-Synthase (EC 4.2.1.22), encoded by 864567.3.324_5.peg.
- L-cystathionine + H2O → L-homocysteine + Ammonium + Pyruvate in the cytosol. cystathionine b-lyase (EC 4.4.1.8), encoded by 864567.3.1487_18.peg.
- 5 Methyltetrahydropteroyltri L glutamate + L-homocysteine → L-methionine + Tetrahydropteroyltri L glutamate in the cytosol. 5 methyltetrahydropteroyltriglutamate homocysteine S methyltransferase (EC 2.1.1.14), encoded by 864567.3.732_18.peg.
- ATP + H2O + L-methionine → S-Adenosyl-L-methionine + phosphate + Diphosphate in the cytosol. Methionine Adenosyltransferase (EC 2.5.1.6), encoded by HMPREF8571_RS05590.
- L-Methionine Sulfoxide + Reduced thioredoxin ⇌ H2O + L-methionine + Oxidized thioredoxin in the cytosol. L-methionine-S-oxide reductase, reversible (EC 1.8.4.13, 1.8.4.14), encoded by HMPREF8571_RS08675 or HMPREF8571_RS08245.
- 3-Sulfolactate ⇌ H+ + Pyruvate + Sulfite in the cytosol. 3-sulfolactate bisulfite-lyase, encoded by HMPREF8571_RS06215 or WP_000157142.1.
- L-cysteine + O-Succinyl-L-homoserine ⇌ L-cystathionine + H+ + Succinate in the cytosol. O-succinylhomoserine lyase reversible (EC 4.2.99.9), encoded by WP_000031946.1 or HMPREF8571_RS08765.
- H2O + O-Succinyl-L-homoserine ⇌ 2-Oxobutanoate + H+ + Ammonium + Succinate in the cytosol. O-succinylhomoserine lyase (elimination), reversible (EC 4.2.99.9), encoded by WP_000031946.1 or HMPREF8571_RS08765.
- O-Acetyl-L-serine + Hydrogen sulfide → Acetate + L-cysteine + H+ in the cytosol. cysteine synthase (EC 2.5.1.47), encoded by 864567.3.324_5.peg.
- O-Acetyl-L-homoserine + L-cysteine → Acetate + L-cystathionine + H+ in the cytosol. O-Acetyl-L-homoserine succinate-lyase (adding cysteine) (EC 2.5.1.48), encoded by 864567.3.1519.peg.
- Hydrogen sulfide + O-Succinyl-L-homoserine → H+ + L-homocysteine + Succinate in the cytosol. O-succinylhomoserine lyase (H2S), irreversible (EC 4.2.99.9), encoded by HMPREF8571_RS07845.
- S-Adenosyl-L-homocysteine + H2O ⇌ Adenine + S-Ribosyl-L-homocysteine in the cytosol. S-adenosylhomocysteine nucleosidase reversible (EC 3.2.2.9), encoded by HMPREF8571_RS06750 and HMPREF8571_RS06750.
- S-Ribosyl-L-homocysteine → 4,5-dihydroxy-2,3-pentanedione + L-homocysteine in the cytosol. S-ribosylhomocysteine cleavage enzyme (EC 4.4.1.21), encoded by HMPREF8571_RS04130 or WP_000032557.1.
- L-homoserine + Succinyl-CoA → CoA + O-Succinyl-L-homoserine in the cytosol. homoserine O-succinyltransferase (EC 2.3.1.46), encoded by 864567.3.797.peg.
- 3-Mercaptolactate + NAD+ ⇌ H+ + 3-mercaptopyruvate + NADH in the cytosol. 3-Mercaptolactate:NAD+ Oxidoreductase (EC 1.1.1.27), encoded by HMPREF8571_RS07865 or WP_000204734.1.
- Acetyl-CoA + L-serine → O-Acetyl-L-serine + CoA in the cytosol. Serine acetyltransferase (EC 2.3.1.30), encoded by 864567.3.114_3.peg or 864567.3.735_1.peg.
- L-serine → Ammonium + Pyruvate in the cytosol. L-Serine Ammonia-Lyase Ec:4.3.1.17, encoded by HMPREF8571_RS03275 and HMPREF8571_RS03270.

Genes: HMPREF8571_RS04830, WP_001029655.1, HMPREF8571_RS06750, 864567.3.1338.peg, HMPREF8571_RS07845, HMPREF8571_RS02840, HMPREF8571_RS08610, 864567.3.324_5.peg, 864567.3.1487_18.peg, 864567.3.797.peg, HMPREF8571_RS07865, WP_000204734.1, HMPREF8571_RS05590, 864567.3.1519.peg, HMPREF8571_RS08675, HMPREF8571_RS08245, 864567.3.732_18.peg, HMPREF8571_RS04130, WP_000032557.1, 864567.3.114_3.peg, 864567.3.735_1.peg, WP_000031946.1, HMPREF8571_RS08765, HMPREF8571_RS06215, WP_000157142.1, HMPREF8571_RS03275, HMPREF8571_RS03270